Mismatch repair - Trichophyton benhamiae
KEGG pathway abe03430
Organism: Trichophyton benhamiae (Eukaryotes > Fungi > Ascomycetes > Eurotiomycetes)
The steps and any description are KEGG's general ones. This genome's genes are matched to them by orthology.
Class: Genetic Information Processing > Replication and repair

DNA mismatch repair (MMR) is a highly conserved biological pathway that plays a key role in maintaining genomic stability. MMR corrects DNA mismatches generated during DNA replication, thereby preventing mutations from becoming permanent in dividing cells. MMR also suppresses homologous recombination and was recently shown to play a role in DNA damage signaling. Defects in MMR are associated with genome-wide instability, predisposition to certain types of cancer including HNPCC, resistance to certain chemotherapeutic agents, and abnormalities in meiosis and sterility in mammalian systems. The Escherichia coli MMR pathway has been extensively studied and is well characterized. In E. coli, the mismatch-activated MutS-MutL-ATP complex licenses MutH to incise the nearest unmethylated GATC sequence. UvrD and an exonuclease generate a gap. This gap is filled by pol III and DNA ligase. The GATC sites are then methylated by Dam. Several human MMR proteins have been identified based on their homology to E. coli MMR proteins. These include human homologs of MutS and MutL. Although E. coli MutS and MutL proteins are homodimers, human MutS and MutL homologs are heterodimers. The role of hemimethylated dGATC sites as a signal for strand discrimination is not conserved from E. coli to human. Human MMR is presumed to be nick-directed in vivo, and is thought to discriminate daughter and template strands using a strand-specific nick.

Genes
- ARB_04784: hypothetical protein [K10858]
- ARB_03111: DNA mismatch repair protein, putative [K08734]
- ARB_00228: hypothetical protein [K08737]
- ARB_01205: hypothetical protein [K08735]
- ARB_02429: hypothetical protein [K08736]
- ARB_01691: DNA mismatch repair protein (Mlh3), putative [K08739]
- ARB_04765: hypothetical protein [K10754]
- ARB_00500: replication factor C subunit [K10755]
- ARB_04305: hypothetical protein [K10755]
- ARB_00844: hypothetical protein [K10756]
- ARB_04766: hypothetical protein [K10756]
- ARB_06135: hypothetical protein [K04802]
- ARB_02542: exonuclease, putative [K10746; EC 3.1.-.-]
- ARB_02596: hypothetical protein [K07466]
- ARB_06322: possible replication factor-a protein [K10739]
- POL3 (ARB_03250): Catalytic subunit of DNA polymerase delta [K02327; EC 2.7.7.7]
- ARB_01095: hypothetical protein [K02328]
- ARB_03262: hypothetical protein [K03504]
- ARB_02740: DNA polymerase delta subunit 4, putative [K03505]
- ARB_04898: hypothetical protein [K10747; EC 6.5.1.1, 6.5.1.6, 6.5.1.7]
